Sesquiterpenoid and triterpenoid biosynthesis in Tetrapisispora phaffii
Subsystem of ecModel_batch (Yeast-Species-GEMs, ec_Tetrapisispora_phaffii_GEM), a genome-scale metabolic model of Tetrapisispora phaffii. It holds 3 reactions and 2 genes.

1. squalene epoxidase (NAD), EC 1.14.14.17
   H+ + NADH + oxygen + squalene → (S)-2,3-epoxysqualene + H2O + NAD  (endoplasmic reticulum)
   Genes: ERG1 [I2H1Z3_TETBL]

2. squalene epoxidase (NADP), EC 1.14.14.17
   H+ + NADPH + oxygen + squalene → (S)-2,3-epoxysqualene + H2O + NADP(+)  (endoplasmic reticulum)
   Genes: ERG1 [I2H1Z3_TETBL]

3. squalene synthase, EC 2.5.1.21
   2 farnesyl diphosphate + H+ + NADPH → 2 diphosphate + NADP(+) + squalene  (cytoplasm)
   Genes: ERG9 [I2H381_TETBL]

Genes: ERG1, ERG9